Adenosylcobalamin biosynthesis in Naumannella cuiyingiana

Class: Cofactor biosynthesis. Proteins placed by automatic annotation (unreviewed entries).

Sub-pathway: adenosylcobalamin from cob(II)yrinate a,c-diamide
Step 2 of 7: corrinoid adenosyltransferase (EC 2.5.1.17). Genes: GGQ54_000263 (A0A7Z0D6H7)
  2 cob(II)yrinate a,c diamide + reduced [electron-transfer flavoprotein] + 2 ATP = 2 adenosylcob(III)yrinate a,c-diamide + 2 triphosphate + oxidized [electron-transfer flavoprotein] + 3 H(+) [RHEA:11528]
  2 cob(II)alamin + reduced [electron-transfer flavoprotein] + 2 ATP = 2 adenosylcob(III)alamin + 2 triphosphate + oxidized [electron-transfer flavoprotein] + 3 H(+) [RHEA:28671]
